Pentose phosphate pathway - Candidatus Desulfofervidus auxilii
KEGG pathway daw00030
Organism: Candidatus Desulfofervidus auxilii (Prokaryotes > Bacteria > Thermodesulfobacteriota > Desulfofervidus)
Projected from a reference pathway through KEGG orthologs, so not all of it need apply to this organism.
Only part of this genome's gene assignments is listed here.
Class: Metabolism > Carbohydrate metabolism

The pentose phosphate pathway is a process of glucose turnover that produces NADPH as reducing equivalents and pentoses as essential parts of nucleotides. There are two different phases in the pathway. One is irreversible oxidative phase in which glucose-6P is converted to ribulose-5P by oxidative decarboxylation, and NADPH is generated. The other is reversible non-oxidative phase in which phosphorylated sugars are interconverted to generate xylulose-5P, ribulose-5P, and ribose-5P. Phosphoribosyl pyrophosphate (PRPP) formed from ribose-5P is an activated compound used in the biosynthesis of histidine and purine/pyrimidine nucleotides. This pathway map also shows the Entner-Doudoroff pathway where 6-P-gluconate is dehydrated and then cleaved into pyruvate and glyceraldehyde-3P.

Reactions:
D-Ribulose 5-phosphate <=> D-Xylulose 5-phosphate (R01529, EC 5.1.3.1). Catalysed by ribulose-phosphate 3-epimerase: HS1_000830.
D-Fructose 6-phosphate <=> alpha-D-Glucose 6-phosphate. alpha-D-Glucose 6-phosphate <=> D-Fructose 6-phosphate (R13199, EC 5.3.1.9). Catalysed by glucose-6-phosphate isomerase: pgi (HS1_000011).
alpha-D-Glucose 6-phosphate <=> beta-D-Glucose 6-phosphate (R02739, EC 5.3.1.9). Catalysed by glucose-6-phosphate isomerase: pgi.
D-Fructose 1,6-bisphosphate <=> D-Glyceraldehyde 3-phosphate. D-Fructose 1,6-bisphosphate <=> Glycerone phosphate + D-Glyceraldehyde 3-phosphate (R01068, EC 4.1.2.13). Catalysed by fructose-bisphosphate aldolase, class II: HS1_002284; fructose-bisphosphate aldolase / 2-amino-3,7-dideoxy-D-threo-hept-6-ulosonate synthase: HS1_002354.
alpha-D-Glucose 6-phosphate <=> beta-D-Fructose 6-phosphate (R02740, EC 5.3.1.9). Catalysed by glucose-6-phosphate isomerase: pgi.

Modules complete in this genome:
Formaldehyde assimilation, ribulose monophosphate pathway (M00345)
